Secondary metabolism > phenolics > flavonoid biosynthesis > anthocyanidins
Fragaria vesca, MapMan bin assignment (PLAZA 5.0)

Identifier: 9.2.2.10
Parent bin: Secondary metabolism > phenolics > flavonoid biosynthesis
Child terms with annotated genes: Secondary metabolism > phenolics > flavonoid biosynthesis > anthocyanidins > dihydroflavonol 4-reductase (1); Secondary metabolism > phenolics > flavonoid biosynthesis > anthocyanidins > anthocyanidin synthase (1); Secondary metabolism > phenolics > flavonoid biosynthesis > anthocyanidins > anthocyanidin reductase (1); Secondary metabolism > phenolics > flavonoid biosynthesis > anthocyanidins > leucoanthocyanidin reductase (1)

Secondary metabolism > phenolics > flavonoid biosynthesis > anthocyanidins > dihydroflavonol 4-reductase (1):
FvH4_2g39520

Secondary metabolism > phenolics > flavonoid biosynthesis > anthocyanidins > anthocyanidin synthase (1):
- FvH4_5g01170

Secondary metabolism > phenolics > flavonoid biosynthesis > anthocyanidins > anthocyanidin reductase (1):
FvH4_3g02980

Secondary metabolism > phenolics > flavonoid biosynthesis > anthocyanidins > leucoanthocyanidin reductase (1):
- FvH4_4g28110
